Glyoxylate cycle in Cellulomonas fimi ATCC 484

Class: Carbohydrate metabolism. Proteins placed by automatic annotation (unreviewed entries).

Sub-pathway: (S)-malate from isocitrate
Step 2 of 2: malate synthase (EC 2.3.3.9). Genes: Celf_2831 (F4H7Z2)
  glyoxylate + acetyl-CoA + H2O = (S)-malate + CoA + H(+) [RHEA:18181]
